Organism: Salvia bowleyana
Source: MapMan bin assignment (PLAZA 5.0)

Genes assigned to this bin (1):
- SalBow7G1380

MapMan bin: Protein biosynthesis > ribosome biogenesis > large ribosomal subunit (LSU) > LSU proteome > component RPL8
Identifier: 17.1.2.1.7
Parent bin: Protein biosynthesis > ribosome biogenesis > large ribosomal subunit (LSU) > LSU proteome
